Organism: Setaria italica
Source: SetariaCyc table of 20230103 (computationally predicted pathway/genome database)

Steps:
1. GDP-α-D-mannose => GDP-4-dehydro-α-D-rhamnose + H2O (EC 4.2.1.47)
   enzyme: GDP-mannose 4,6-dehydratase, encoded by Seita.4G027200
2. GDP-4-dehydro-α-D-rhamnose => GDP-4-dehydro-6-deoxy-β-L-galactose (EC 5)
   enzyme: enzyme, encoded by Seita.4G194100, Seita.4G194000
3. GDP-4-dehydro-6-deoxy-β-L-galactose + NADPH + H+ => GDP-β-L-fucose + NADP+ (EC 1)
   enzyme: enzyme, encoded by Seita.4G194100, Seita.4G194000

Genes (3): Seita.4G027200, Seita.4G194100, Seita.4G194000

Pathway name: GDP-L-fucose biosynthesis I (from GDP-D-mannose)

Identifier: PWY-66
Synonyms: GDP-L-fucose biosynthesis I (de novo synthesis)
Pathway class: GDP-sugar Biosynthesis
Linked pathways: GDP-α-D-mannose -> GDP-mannose biosynthesis; GDP-α-D-mannose -> GDP-mannose biosynthesis
Evidence in the reference record: experimental

Summary (from the reference record of this pathway):
General Information: L-Fucose is an important monosaccharide found in a diverse array of organisms. It is a carbohydrate component of bacterial lipopolysaccharides, mammalian and plant glycoproteins (such as the human antigenic glycoproteins or glycolipids of erythrocyte membranes) and various plant cell wall polysaccharides. It is found in xyloglucans and rhamnogalacturonans I and II. Fucosylation is performed by fucosyltransferases which require the activated form GDP-L-fucose (GDP-Fuc) as the donor substrate. The formation of UDP-Fuc occurs via two routes: a) a de novo synthesis route from GDP-D-mannose (this pathway), and b) a salvage pathway leading to the formation of UDP-Fuc from free L-fucose (GDP-L-fucose biosynthesis II (from L-fucose)). Key Notes on the Enzymes: The de novo synthesis of GDP-Fuc from GDP-D-mannose (GDP-Man) comprises three catalytic steps, a 4,6-dehydration, a 3,5-epimerization, and a 4-reduction. The first reaction step is catalyzed by GDP-D-mannose-4,6-dehydratase which involved the formation of the intermediate GDP-4-keto-6-deoxy-D-mannose. In Arabidopsis, the MUR1 encodes a protein which was shown to possess this catalytic activity. In Arabidopsis, E.coli and humans, the second and third reactions steps have been shown to be catalyzed by a single bifunctional polypeptide: GDP-4-keto-6-deoxymannose-3,5-epimerase-4-reductase [PMID 12881408, 9525924, 8910301]. The coexpression of Arabidopsis thaliana MUR1 and GER1 (encoding for GDP-4-keto-6-deoxymannose-3,5-epimerase-4-reductase) genes in yeast cells led to the production of GDP-Fuc from GDP-Man [PMID 12881408].
